# RNA processing > pre-mRNA splicing > U6-associated LSm accessory ribonucleoprotein complex > component LSm5

Organism: Vanilla planifolia
Source: MapMan bin assignment (PLAZA 5.0)

Genes assigned to this bin (2):
- HPP92_006337
- HPP92_027867

Identifier: 16.2.3.5
Parent bin: RNA processing > pre-mRNA splicing > U6-associated LSm accessory ribonucleoprotein complex
